Molybdopterin biosynthesis in Dorea formicigenerans

Class: Cofactor biosynthesis. Proteins placed by automatic annotation (unreviewed entries).

Member: molybdopterin molybdotransferase (EC 2.10.1.1). Genes: DXB12_12580 (A0A3E5GRI0), DXB12_02305 (A0A3E5GVE7)
  adenylyl-molybdopterin + molybdate = Mo-molybdopterin + AMP + H(+) [RHEA:35047]
Member: GTP 3',8-cyclase (EC 4.1.99.22). Genes: moaA (DXB12_12590, A0A3E5GQ16)
  GTP + AH2 + S-adenosyl-L-methionine = (8S)-3',8-cyclo-7,8-dihydroguanosine 5'-triphosphate + 5'-deoxyadenosine + L-methionine + A + H(+) [RHEA:49576]
Member: cyclic pyranopterin monophosphate synthase (EC 4.6.1.17). Genes: moaC (DXB12_12565, A0A3E5GQ03)
  (8S)-3',8-cyclo-7,8-dihydroguanosine 5'-triphosphate = cyclic pyranopterin phosphate + diphosphate [RHEA:49580]
